Propanoate metabolism - Shinella sumterensis
KEGG pathway ssum00640
Organism: Shinella sumterensis (Prokaryotes > Bacteria > Alphaproteobacteria > Shinella)
The steps and any description are KEGG's general ones. This genome's genes are matched to them by orthology.
Class: Metabolism > Carbohydrate metabolism

Propanoyl-CoA metabolism, propanoyl-CoA => succinyl-CoA (module M00741, complete in this genome)
1) Propanoyl-CoA => (S)-Methylmalonyl-CoA. ATP + Propanoyl-CoA + HCO3- <=> ADP + Orthophosphate + (S)-Methylmalonyl-CoA (R01859, EC 6.4.1.3). Catalysed by propionyl-CoA carboxylase alpha subunit: Q9314_02190; propionyl-CoA carboxylase beta subunit: Q9314_02235; acetyl-CoA/propionyl-CoA/long-chain acyl-CoA carboxylase, biotin carboxylase, biotin carboxyl carrier protein: Q9314_21640.
2) (S)-Methylmalonyl-CoA <=> (R)-Methylmalonyl-CoA. (R)-Methylmalonyl-CoA <=> (S)-Methylmalonyl-CoA (R02765, EC 5.1.99.1). Catalysed by methylmalonyl-CoA/ethylmalonyl-CoA epimerase: mce (Q9314_03610).
3) (R)-Methylmalonyl-CoA <=> Succinyl-CoA (R00833, EC 5.4.99.2). Catalysed by methylmalonyl-CoA mutase: Q9314_05930, scpA (Q9314_05935).

Further reactions
  Propenoyl-CoA <=> 3-Hydroxypropionyl-CoA. 3-Hydroxypropionyl-CoA <=> Propenoyl-CoA + H2O (R03045, EC 4.2.1.17). Catalysed by enoyl-CoA hydratase: Q9314_09390; 3-hydroxyacyl-CoA dehydrogenase / enoyl-CoA hydratase / 3-hydroxybutyryl-CoA epimerase: Q9314_08520.
  3-Oxopropanoate => Acetyl-CoA. 3-Oxopropanoate + CoA + NAD+ <=> Acetyl-CoA + CO2 + NADH + H+ (R00705, EC 1.2.1.18, 1.2.1.27). Catalysed by malonate-semialdehyde dehydrogenase (acetylating) / methylmalonate-semialdehyde dehydrogenase: Q9314_07430.
  3-Oxopropanoate => Acetyl-CoA. 3-Oxopropanoate + CoA + NADP+ <=> Acetyl-CoA + CO2 + NADPH + H+ (R00706, EC 1.2.1.18). Catalysed by malonate-semialdehyde dehydrogenase (acetylating) / methylmalonate-semialdehyde dehydrogenase: Q9314_07430.
  (Z)-But-2-ene-1,2,3-tricarboxylate <=> (2S,3R)-3-Hydroxybutane-1,2,3-tricarboxylate. (2S,3R)-3-Hydroxybutane-1,2,3-tricarboxylate <=> (Z)-But-2-ene-1,2,3-tricarboxylate + H2O (R04425, EC 4.2.1.99). Catalysed by aconitate hydratase A / 2-methylisocitrate dehydratase: acnA (Q9314_11505).
  (2S,3R)-3-Hydroxybutane-1,2,3-tricarboxylate <=> Succinate. (2S,3R)-3-Hydroxybutane-1,2,3-tricarboxylate <=> Pyruvate + Succinate (R00409, EC 4.1.3.30). Catalysed by isocitrate/methylisocitrate lyase: aceA (Q9314_07495).
  Propanoyl-CoA <=> Propionyladenylate. Propionyladenylate + CoA <=> AMP + Propanoyl-CoA (R00926, EC 6.2.1.1, 6.2.1.17). Catalysed by acetyl-CoA synthetase: acs (Q9314_10675), Q9314_12945; propionyl-CoA synthetase: Q9314_10665.
  Propionyladenylate <=> Propanoate. ATP + Propanoate <=> Diphosphate + Propionyladenylate (R01354, EC 6.2.1.1, 6.2.1.17). Catalysed by acetyl-CoA synthetase: acs, Q9314_12945; propionyl-CoA synthetase: Q9314_10665.
  Propanoate <=> Propanoyl-CoA. ATP + Propanoate + CoA <=> ADP + Orthophosphate + Propanoyl-CoA (R00920, EC 6.2.1.13). Catalysed by acetate---CoA ligase (ADP-forming): Q9314_27205.
  Propanoyl phosphate <=> Propanoyl-CoA. Propanoyl-CoA + Orthophosphate <=> Propanoyl phosphate + CoA (R00921, EC 2.3.1.8). Catalysed by phosphate acetyltransferase: Q9314_12280.
  Enzyme N6-(dihydrolipoyl)lysine => Enzyme N6-(lipoyl)lysine. Enzyme N6-(dihydrolipoyl)lysine + NAD+ <=> Enzyme N6-(lipoyl)lysine + NADH + H+ (R07618, EC 1.8.1.4). Catalysed by dihydrolipoyl dehydrogenase: lpdA (Q9314_00555), lpdA (Q9314_12800), lpdA (Q9314_22250).
  Propanoate <=> Propanoyl-CoA. Acetyl-CoA + Propanoate <=> Acetate + Propanoyl-CoA (R00928, EC 2.8.3.1). Catalysed by propionate CoA-transferase: Q9314_14140.
  Propanoate <=> Propanoyl phosphate. ATP + Propanoate <=> ADP + Propanoyl phosphate (R01353, EC 2.7.2.1). Catalysed by acetate kinase: Q9314_12285.
  Propenoyl-CoA => Propanoyl-CoA. Propanoyl-CoA + NADP+ <=> Propenoyl-CoA + NADPH + H+ (R00919, EC 1.3.1.-). Catalysed by acrylyl-CoA reductase (NADPH): Q9314_13515.
  3-Oxopropanoate <=> beta-Alanine. L-Alanine + 3-Oxopropanoate <=> Pyruvate + beta-Alanine (R00907, EC 2.6.1.18). Catalysed by beta-alanine--pyruvate transaminase: Q9314_07145, Q9314_16140.
  beta-Alanine <=> 3-Oxopropanoate. beta-Alanine + 2-Oxoglutarate <=> 3-Oxopropanoate + L-Glutamate (R00908, EC 2.6.1.19). Catalysed by 4-aminobutyrate aminotransferase: Q9314_18970, Q9314_09010; 4-aminobutyrate aminotransferase / (S)-3-amino-2-methylpropionate transaminase / 5-aminovalerate transaminase: gabT (Q9314_23490).
  Acetyl-CoA => Malonyl-CoA. ATP + Acetyl-CoA + HCO3- <=> ADP + Orthophosphate + Malonyl-CoA (R00742, EC 6.4.1.2). Catalysed by acetyl-CoA carboxylase, biotin carboxylase subunit: accC (Q9314_03365), Q9314_26420; acetyl-CoA carboxylase carboxyl transferase subunit alpha: Q9314_13300; acetyl-CoA carboxylase carboxyl transferase subunit beta: accD (Q9314_10450); acetyl-CoA carboxylase biotin carboxyl carrier protein: accB (Q9314_03360), Q9314_26415; acetyl-CoA/propionyl-CoA/long-chain acyl-CoA carboxylase, biotin carboxylase, biotin carboxyl carrier protein: Q9314_21640.
  (S)-Methylmalonate semialdehyde => Propanoyl-CoA. (S)-Methylmalonate semialdehyde + CoA + NAD+ <=> Propanoyl-CoA + CO2 + NADH + H+ (R00935, EC 1.2.1.27). Catalysed by malonate-semialdehyde dehydrogenase (acetylating) / methylmalonate-semialdehyde dehydrogenase: Q9314_07430.
  Succinate <=> Succinyl-CoA. ATP + Succinate + CoA <=> ADP + Orthophosphate + Succinyl-CoA (R00405, EC 6.2.1.5). Catalysed by succinyl-CoA synthetase alpha subunit: sucD (Q9314_12765); succinyl-CoA synthetase beta subunit: sucC (Q9314_12760).
  Glycerone phosphate => Methylglyoxal. Glycerone phosphate <=> Methylglyoxal + Orthophosphate (R01016, EC 4.2.3.3). Catalysed by methylglyoxal synthase: Q9314_10105.
  Methylglyoxal => Hydroxyacetone. Methylglyoxal + NADH + H+ <=> Hydroxyacetone + NAD+ (R10718, EC 1.1.1.-). Catalysed by methylglyoxal reductase: Q9314_26810.
  (S)-Lactate <=> Lactoyl-CoA. Lactoyl-CoA + Propanoate <=> (S)-Lactate + Propanoyl-CoA (R01449, EC 2.8.3.1). Catalysed by propionate CoA-transferase: Q9314_14140.

Compounds on the reference map, across all species
Acetyl-CoA; Oxaloacetate; Succinate; Thiamin diphosphate; Malonyl-CoA; Succinyl-CoA; beta-Alanine; Propanoyl-CoA; 2-Oxobutanoate; Glycerone phosphate; Propanoate; (S)-Lactate; 3-Oxopropanoate; (S)-Lactaldehyde; Propanal; Acrylic acid; Methylglyoxal; Propane-1,2-diol; (S)-Methylmalonyl-CoA; Propynoate; Lactoyl-CoA; Propenoyl-CoA; 3-Hydroxypropanoate; (R)-Methylmalonyl-CoA; Methylmalonate; 2-Methylcitrate; beta-Alanyl-CoA; Propanoyl phosphate; (Z)-But-2-ene-1,2,3-tricarboxylate; (2S,3R)-3-Hydroxybutane-1,2,3-tricarboxylate; Hydroxyacetone; 3-Hydroxypropionyl-CoA; Propane-1-ol; Propionyladenylate; 2-Hydroxybutanoic acid; 3-Oxopropionyl-CoA; (S)-Methylmalonate semialdehyde; Enzyme N6-(lipoyl)lysine; Enzyme N6-(dihydrolipoyl)lysine; 2-(alpha-Hydroxypropyl)thiamine diphosphate; Enzyme N6-(S-propyldihydrolipoyl)lysine; 2-Methyl-trans-aconitate

Modules complete in this genome
  Propanoyl-CoA metabolism, propanoyl-CoA => succinyl-CoA (M00741)

Related pathways
  Glycolysis / Gluconeogenesis; Citrate cycle (TCA cycle); Glycine, serine and threonine metabolism; Cysteine and methionine metabolism; Valine, leucine and isoleucine degradation; beta-Alanine metabolism; Pyruvate metabolism; C5-Branched dibasic acid metabolism; Pantothenate and CoA biosynthesis
